Organism: Amborella trichopoda
Source: MapMan bin assignment (PLAZA 5.0)

Genes assigned to this bin (1):
- ATR0733G212

MapMan bin: Vesicle trafficking > Golgi-ER retrograde trafficking > Coat protein I (COPI) coatomer machinery > coat protein complex > cargo adaptor F-subcomplex > subunit gamma
Identifier: 22.2.1.1.4.2
Parent bin: Vesicle trafficking > Golgi-ER retrograde trafficking > Coat protein I (COPI) coatomer machinery > coat protein complex > cargo adaptor F-subcomplex
